Organism: Burkholderia pseudomallei K96243. Proteins placed by automatic annotation (unreviewed entries).

Sub-pathway: prephenate from chorismate
Step 1 of 1: chorismate mutase (EC 5.4.99.5). Genes: BPSL2555 (Q63RW5)
  chorismate = prephenate [RHEA:13897]
Step 1 of 1: chorismate mutase (EC 5.4.99.5); prephenate dehydratase (EC 4.2.1.51). Genes: pheA (BPSL2518, Q63S03)
  chorismate = prephenate [RHEA:13897]
  prephenate + H(+) = 3-phenylpyruvate + CO2 + H2O [RHEA:21648]

Pathway: prephenate biosynthesis (metabolic intermediate biosynthesis) in Burkholderia pseudomallei K96243.
